# Sulfur metabolism - Blautia liquoris
KEGG pathway bliq00920
Organism: Blautia liquoris (Prokaryotes > Bacteria > Clostridia > Blautia)
The steps and any description are KEGG's general ones. This genome's genes are matched to them by orthology.
Only part of this genome's gene assignments is listed here.
Class: Metabolism > Energy metabolism

## Cysteine biosynthesis, serine => cysteine (module M00021, complete in this genome)
1. L-Serine => O-Acetyl-L-serine. L-Serine + Acetyl-CoA <=> O-Acetyl-L-serine + CoA (R00586, EC 2.3.1.30). Catalysed by serine O-acetyltransferase: cysE (INP51_09645).
2. O-Acetyl-L-serine + Hydrogen sulfide => L-Cysteine. O-Acetyl-L-serine + Hydrogen sulfide <=> L-Cysteine + Acetate (R00897, EC 2.5.1.47). Catalysed by cysteine synthase: cysK (INP51_09855).

## Further reactions
  Sulfate <=> Adenylyl sulfate. ATP + Sulfate <=> Diphosphate + Adenylyl sulfate (R00529, EC 2.7.7.4). Catalysed by bifunctional enzyme CysN/CysC: INP51_13740; sulfate adenylyltransferase subunit 2: cysD (INP51_13745).
  Adenylyl sulfate => 3'-Phosphoadenylyl sulfate. ATP + Adenylyl sulfate <=> ADP + 3'-Phosphoadenylyl sulfate (R00509, EC 2.7.1.25). Catalysed by bifunctional enzyme CysN/CysC: INP51_13740.
  Adenylyl sulfate <=> Sulfite. AMP + Sulfite + FAD <=> Adenylyl sulfate + FADH2 (R08553, EC 1.8.99.2). Catalysed by adenylylsulfate reductase, subunit A: INP51_13755; adenylylsulfate reductase, subunit B: INP51_13750.
  3'-Phosphoadenylyl sulfate => Adenylyl sulfate. 3'-Phosphoadenylyl sulfate + H2O <=> Adenylyl sulfate + Orthophosphate (R00508, EC 3.1.3.7). Catalysed by bifunctional oligoribonuclease and PAP phosphatase NrnA: INP51_09725.
  L-Homoserine => O-Succinyl-L-homoserine. Succinyl-CoA + L-Homoserine <=> CoA + O-Succinyl-L-homoserine (R01777, EC 2.3.1.46). Catalysed by homoserine O-succinyltransferase/O-acetyltransferase: metA (INP51_09485).

## Other genes on the map
  cysT (INP51_13770): sulfate/thiosulfate transport system permease protein [K02046]
  INP51_13775: sulfate ABC transporter substrate-binding protein [K23163]

## Modules complete in this genome
  Cysteine biosynthesis, serine => cysteine (M00021)
